TRNA-queuosine biosynthesis in Paraglaciecola polaris LMG 21857

Class: tRNA modification. Proteins placed by automatic annotation (unreviewed entries).

Member: preQ1 synthase (EC 1.7.1.13). Genes: queF (GPLA_2605, K6ZXM9)
  7-aminomethyl-7-carbaguanine + 2 NADP(+) = 7-cyano-7-carbaguanine + 2 NADPH + 3 H(+) [RHEA:13409]
Member: tRNA-guanosine(34) preQ1 transglycosylase (EC 2.4.2.29). Genes: tgt (GPLA_3384, K6ZZW5)
  7-aminomethyl-7-carbaguanine + guanosine(34) in tRNA = 7-aminomethyl-7-carbaguanosine(34) in tRNA + guanine [RHEA:24104]
Member: S-adenosylmethionine:tRNA ribosyltransferase-isomerase (EC 2.4.99.17). Genes: queA (GPLA_3383, K6ZVF2)
  7-aminomethyl-7-carbaguanosine(34) in tRNA + S-adenosyl-L-methionine = epoxyqueuosine(34) in tRNA + adenine + L-methionine + 2 H(+) [RHEA:32155]
Member: epoxyqueuosine reductase (EC 1.17.99.6). Genes: queG (GPLA_1481, K7AAJ0)
  epoxyqueuosine(34) in tRNA + AH2 = queuosine(34) in tRNA + A + H2O [RHEA:32159]
